Organism: Streptococcus danieliae. Proteins placed by automatic annotation (unreviewed entries).

Sub-pathway: XMP from xanthine
Step 1 of 1: xanthine phosphoribosyltransferase (EC 2.4.2.22). Genes: xpt (HZY93_05055, A0A7Z0RQV4)
  XMP + diphosphate = xanthine + 5-phospho-alpha-D-ribose 1-diphosphate [RHEA:10800]

Pathway: XMP biosynthesis via salvage pathway (purine metabolism) in Streptococcus danieliae.
